One subsystem of EMBL GEMs Clostridium aminophilum DSM 10710, a genome-scale metabolic model of Clostridium aminophilum DSM 10710: 73 reactions and 49 genes.
The model file names no subsystems; reactions are grouped by the subsystem or pathway that their identifiers have in BiGG, VMH, KEGG or MetaCyc, so a group may be only a fragment of its pathway.

reaction | equation | compartment | EC | gene rule | PMID
Adenosine deaminase | Adenosine + H+ + H2O => Inosine + Ammonium | cytosol | 3.5.4.4 | WP_031473739.1 | -
Purine-nucleoside phosphorylase (Inosine) | Inosine + Phosphate <=> Hypoxanthine + Alpha-D-Ribose 1-phosphate | cytosol | 2.4.2.15 | - | -
Hypoxanthine dehydrogenase | H2O + Hypoxanthine + NAD+ => H+ + NADH + Xanthine | cytosol | 1.17.1.4 | WP_051684578.1 or WP_075034445.1 | -
Xanthine dehydrogenase | H2O + NAD+ + Xanthine => H+ + NADH + Urate | cytosol | 1.17.1.4 | WP_051684578.1 or WP_075034445.1 | -
Xanthine phosphoribosyltransferase | 5-Phospho-alpha-D-ribose 1-diphosphate + Xanthine => Diphosphate + Xanthosine 5'-phosphate | cytosol | 2.4.2.8 | WP_031472889.1 | -
Hypoxanthine phosphoribosyltransferase (Hypoxanthine) | Hypoxanthine + 5-Phospho-alpha-D-ribose 1-diphosphate => IMP + Diphosphate | cytosol | 2.4.2.8 | WP_031473706.1 | -
Purine-nucleoside phosphorylase (Deoxyinosine) | Deoxyinosine + Phosphate <=> 2-Deoxy-D-ribose 1-phosphate + Hypoxanthine | cytosol | 2.4.2.4 | - | -
Deoxyuridine phosphorylase | Deoxyuridine + Phosphate <=> 2-Deoxy-D-ribose 1-phosphate + Uracil | cytosol | 2.4.2.4 | WP_031471844.1 or WP_038287854.1 | -
Purine-nucleoside phosphorylase (Deoxyadenosine) | Deoxyadenosine + Phosphate <=> 2-Deoxy-D-ribose 1-phosphate + Adenine | cytosol | 2.4.2.1 | WP_038287854.1 | -
Purine-nucleoside phosphorylase (Deoxyguanosine) | Deoxyguanosine + Phosphate <=> 2-Deoxy-D-ribose 1-phosphate + Guanine | cytosol | 2.4.2.4 | - | -
Thymidine phosphorylase | Phosphate + Thymidine <=> 2-Deoxy-D-ribose 1-phosphate + Thymine | cytosol | 2.4.2.4 | WP_031471844.1 | -
Guanine deaminase | Guanine + H+ + H2O => Ammonium + Xanthine | cytosol | 3.5.4.3 | WP_031472127.1 | -
Guanine phosphoribosyltransferase | Guanine + 5-Phospho-alpha-D-ribose 1-diphosphate => GMP + Diphosphate | cytosol | 2.4.2.8 | WP_031473706.1 or WP_031474945.1 | -
Guanylate kinase (GMP:ATP) | ATP + GMP <=> ADP + GDP | cytosol | 2.7.4.8 | WP_031471566.1 or WP_031473564.1 | -
Adenine deaminase | Adenine + H+ + H2O => Hypoxanthine + Ammonium | cytosol | 3.5.4.2 | WP_031474544.1 | -
Adenine phosphoribosyltransferase | Adenine + 5-Phospho-alpha-D-ribose 1-diphosphate => AMP + Diphosphate | cytosol | 2.4.2.8 | WP_031474945.1 | -
Purine-nucleoside phosphorylase (Adenosine) | Adenosine + Phosphate <=> Adenine + Alpha-D-Ribose 1-phosphate | cytosol | 2.4.2.1 | WP_038287854.1 | -
Pyrimidine-nucleoside phosphorylase (uracil) | Phosphate + Uridine <=> Alpha-D-Ribose 1-phosphate + Uracil | cytosol | 2.4.2.3 | WP_031471844.1 or WP_051684712.1 | -
Uracil phosphoribosyltransferase | 5-Phospho-alpha-D-ribose 1-diphosphate + Uracil => Diphosphate + UMP | cytosol | 2.4.2.9 | WP_031472865.1 | -
UMP kinase | ATP + UMP <=> ADP + UDP | cytosol | 2.7.4.4 | WP_031471369.1 or WP_031472765.1 | -
Adenylate kinase | AMP + ATP <=> 2 ADP | cytosol | 2.7.4.3 | WP_031471902.1 | -
Adentylate kinase (GTP) | AMP + GTP <=> ADP + GDP | cytosol | 2.7.4.4 | WP_031471902.1 | -
Adenylate cyclase | ATP => CAMP + Diphosphate | cytosol | 4.6.1.1 | WP_081844196.1 | -
3',5'-cyclic-nucleotide phosphodiesterase | CAMP + H2O => AMP + H+ | cytosol | 3.1.4.53 | WP_031471075.1 or WP_031471532.1 or WP_081844277.1 | -
Adenosine kinase | Adenosine + ATP => ADP + AMP + H+ | cytosol | 2.7.1.74 | WP_031471902.1 | -
ATP amine hydrolysis (spontaneous) | ATP + H+ + H2O => ITP + Ammonium | cytosol | 3.5.4.18 | none (spontaneous) | -
Adentylate kinase (ITP) | AMP + ITP <=> ADP + IDP | cytosol | - | WP_031471902.1 | -
Nucleoside-triphosphatase (ITP) | H2O + ITP => H+ + IDP + Phosphate | cytosol | 3.6.1.5 | WP_031471572.1 | -
Nucleoside triphosphate pyrophosphorylase (itp) | H2O + ITP => H+ + IMP + Diphosphate | cytosol | 3.6.1.8 | WP_031474921.1 | -
Cytidine deaminase | Cytidine + H+ + H2O => Ammonium + Uridine | cytosol | 3.5.4.5 | WP_031471843.1 | -
Uridine kinase  ATPUridine | ATP + Uridine => ADP + H+ + UMP | cytosol | 2.7.1.48 | WP_031473831.1 | -
Uridine kinase (GTP:Uridine) | GTP + Uridine => GDP + H+ + UMP | cytosol | 2.7.1.48 | WP_031473831.1 | -
Cytidine kinase (GTP) | Cytidine + GTP => CMP + GDP + H+ | cytosol | 2.7.1.48 | WP_031473831.1 | -
Cytidylate kinase (CMP) | ATP + CMP <=> ADP + CDP | cytosol | 2.7.4.25 | WP_031471369.1 | -
Ribonucleoside-diphosphate reductase (CDP) | CDP + Reduced thioredoxin => DCDP + H2O + Oxidized thioredoxin | cytosol | 1.17.4.1 | WP_031471403.1 | -
Cytidylate kinase (dCMP) | ATP + DCMP <=> ADP + DCDP | cytosol | 2.7.4.25 | WP_031471369.1 | -
Deoxyadenylate kinase | ATP + DAMP <=> ADP + DADP | cytosol | 2.7.4.3 | WP_031471902.1 or WP_081843946.1 | -
Deoxyguanylate kinase (dGMP:ATP) | ATP + DGMP <=> ADP + DGDP | cytosol | 2.7.4.8 | WP_031471566.1 or WP_031473564.1 | -
Diguanylate cyclase | 2 GTP => 2 Diphosphate + Cyclic diguanosine monophosphate | cytosol | - | WP_031471018.1 or WP_031471071.1 or WP_031471337.1 or WP_031471395.1 or WP_031473311.1 or WP_031473776.1 or WP_051684774.1 or WP_051684816.1 or WP_051684839.1 or WP_051684850.1 or WP_081844019.1 or WP_081844202.1 or WP_081844210.1 | -
GTP diphosphohydrolase | GTP + 2 H2O => GMP + 2 H+ + 2 Phosphate | cytosol | 3.6.1.5 | WP_031471540.1 | -
GTP amine hydrolysis (spontaneous) | GTP + H+ + H2O => Ammonium + XTP | cytosol | - | none (spontaneous) | -
Nucleoside triphosphate pyrophosphorylase (xtp) | H2O + XTP => H+ + Diphosphate + Xanthosine 5'-phosphate | cytosol | 3.6.1.66 | WP_031474921.1 | -
Linear diguanylate phosphodiesterase | H2O + 5-Phosphoguanylyl(3->5)guanosine => 2 GMP + H+ | cytosol | - | - | -
Nucleoside-diphosphate kinase (ATP:UDP) | ATP + UDP <=> ADP + UTP | cytosol | 2.7.4.6 | - | -
Ribonucleoside triphosphate reductase  UTP | Reduced thioredoxin + UTP => DUTP + H2O + Oxidized thioredoxin | cytosol | 1.17.4.2 | WP_031472183.1 or WP_031472883.1 | -
DUTP diphosphatase | DUTP + H2O => DUMP + H+ + Diphosphate | cytosol | 3.6.1.23 | WP_031471707.1 or WP_031473545.1 | -
5'-nucleotidase (dUMP) | DUMP + H2O => Deoxyuridine + Phosphate | cytosol | 3.1.3.89 | WP_031471326.1 | -
Uridylate kinase (dUMP) | ATP + DUMP <=> ADP + DUDP | cytosol | 2.7.4.9 | WP_031471369.1 or WP_031472765.1 | -
Nicotinate-nucleotide adenylyltransferase | ATP + H+ + Nicotinate D-ribonucleotide <=> Deamino-NAD+ + Diphosphate | cytosol | 2.7.7.18 | WP_031471458.1 | -
5'-nucleotidase (dAMP) | DAMP + H2O => Deoxyadenosine + Phosphate | cytosol | 3.1.3.89 | WP_031471326.1 | -
Deoxyadenosine deaminase | Deoxyadenosine + H+ + H2O => Deoxyinosine + Ammonium | cytosol | 3.5.4.4 | WP_031473739.1 | -
5'-nucleotidase (dGMP) | DGMP + H2O => Deoxyguanosine + Phosphate | cytosol | 3.1.3.89 | WP_031471326.1 | -
Nucleoside-triphosphatase (GTP) | GTP + H2O => GDP + H+ + Phosphate | cytosol | 3.6.5.6 | WP_031471572.1 | -
Nucleoside-triphosphatase (CTP) | CTP + H2O => CDP + H+ + Phosphate | cytosol | 3.6.1.5 | WP_031471572.1 | -
Nucleoside triphosphate pyrophosphorylase (ctp) | CTP + H2O => CMP + H+ + Diphosphate | cytosol | 3.6.1.8 | WP_081844098.1 | -
Ribonucleoside-diphosphate reductase (ADP) | ADP + Reduced thioredoxin => DADP + H2O + Oxidized thioredoxin | cytosol | 1.17.4.1 | WP_031471403.1 | -
Ribonucleoside-diphosphate reductase (GDP) | GDP + Reduced thioredoxin => DGDP + H2O + Oxidized thioredoxin | cytosol | 1.17.4.1 | WP_031471403.1 | -
Ribonucleoside-diphosphate reductase (UDP) | Reduced thioredoxin + UDP => DUDP + H2O + Oxidized thioredoxin | cytosol | 1.17.4.1 | WP_031471403.1 | -
Ribonucleoside triphosphate reductase  ATP | ATP + Reduced thioredoxin => DATP + H2O + Oxidized thioredoxin | cytosol | 1.17.4.2 | WP_031472183.1 or WP_031472883.1 | -
DATP amine hydrolysis (spontaneous) | DATP + H+ + H2O => DITP + Ammonium | cytosol | - | none (spontaneous) | -
Nucleoside triphosphate pyrophosphorylase (ditp) | DITP + H2O => DIMP + H+ + Diphosphate | cytosol | 3.6.1.66 | WP_031474921.1 | -
5'-nucleotidase (dIMP) | DIMP + H2O => Deoxyinosine + Phosphate | cytosol | - | WP_031471326.1 | -
Ribonucleoside triphosphate reductase  GTP | GTP + Reduced thioredoxin => DGTP + H2O + Oxidized thioredoxin | cytosol | 1.17.4.2 | WP_031472183.1 or WP_031472883.1 | -
Nucleoside triphosphate tripolyhydrolase | DGTP + H2O => Deoxyguanosine + Inorganic triphosphate | cytosol | 3.1.5.1 | WP_031471993.1 | -
Ribonucleoside triphosphate reductase  CTP | CTP + Reduced thioredoxin => DCTP + H2O + Oxidized thioredoxin | cytosol | 1.17.4.2 | WP_031472183.1 or WP_031472883.1 | -
Nucleoside triphosphate pyrophosphorylase (dctp) | DCTP + H2O => DCMP + H+ + Diphosphate | cytosol | 3.6.1.65 | WP_031473545.1 or WP_081844098.1 | -
5'-nucleotidase (dCMP) | DCMP + H2O => Deoxycytidine + Phosphate | cytosol | 3.1.3.89 | WP_031471326.1 | -
Deoxycytidine deaminase | Deoxycytidine + H+ + H2O => Deoxyuridine + Ammonium | cytosol | 3.5.4.5 | WP_031471843.1 | -
DTMP kinase | ATP + DTMP <=> ADP + DTDP | cytosol | 2.7.4.9 | - | -
Nucleoside-diphosphate kinase (ATP:dTDP) | ATP + DTDP <=> ADP + DTTP | cytosol | 2.7.4.6 | - | -
Nucleoside triphosphate pyrophosphorylase (dttp) | DTTP + H2O => DTMP + H+ + Diphosphate | cytosol | 3.6.1.19 | WP_031473545.1 | -
5'-nucleotidase (dTMP) | DTMP + H2O => Phosphate + Thymidine | cytosol | 3.1.3.89 | WP_031471326.1 | -
Thymidine kinase (ATP:thymidine) | ATP + Thymidine => ADP + DTMP + H+ | cytosol | 2.7.1.21 | - | -

Genes: WP_031473739.1, WP_031474544.1, WP_031471902.1, WP_081844196.1, WP_031474945.1, WP_031471843.1, WP_031473831.1, WP_031471369.1, WP_081843946.1, WP_031471566.1, WP_031473564.1, WP_031471018.1, WP_031471071.1, WP_031471337.1, WP_031471395.1, WP_031473311.1, WP_031473776.1, WP_051684774.1, WP_051684816.1, WP_051684839.1, WP_051684850.1, WP_081844019.1, WP_081844202.1, WP_081844210.1, WP_031471844.1, WP_038287854.1, WP_031471707.1, WP_031473545.1, WP_031471540.1, WP_031472127.1, WP_031473706.1, WP_051684578.1, WP_075034445.1, WP_031471458.1, WP_031471326.1, WP_031471572.1, WP_031474921.1, WP_081844098.1, WP_031471993.1, WP_031471075.1, WP_031471532.1, WP_081844277.1, WP_051684712.1, WP_031471403.1, WP_031472183.1, WP_031472883.1, WP_031472765.1, WP_031472865.1, WP_031472889.1

Subsystem: Nucleotide Salvage Pathway